A KEGG organism pathway
Organism: Staphylothermus marinus (Prokaryotes > Archaea > Thermoproteota > Staphylothermus)
The steps and any description are KEGG's general ones. This genome's genes are matched to them by orthology.

Reactions:
D-Glucose 1-phosphate => dTDP-glucose. dTTP + D-Glucose 1-phosphate <=> Diphosphate + dTDP-glucose (R02328, EC 2.7.7.24). Catalysed by glucose-1-phosphate thymidylyltransferase: Smar_0783; UDP-N-acetylglucosamine diphosphorylase / glucose-1-phosphate thymidylyltransferase / UDP-N-acetylgalactosamine diphosphorylase / glucosamine-1-phosphate N-acetyltransferase / galactosamine-1-phosphate N-acetyltransferase: Smar_0849.
D-Mannose 1-phosphate <=> GDP-mannose. GTP + D-Mannose 1-phosphate <=> Diphosphate + GDP-mannose (R00885, EC 2.7.7.13). Catalysed by mannose-1-phosphate guanylyltransferase: Smar_0121; mannose-1-phosphate guanylyltransferase / phosphomannomutase: Smar_0201.
N-Acetyl-alpha-D-glucosamine 1-phosphate => UDP-N-acetyl-alpha-D-glucosamine. UTP + N-Acetyl-alpha-D-glucosamine 1-phosphate <=> Diphosphate + UDP-N-acetyl-alpha-D-glucosamine (R00416, EC 2.7.7.23). Catalysed by UDP-N-acetylglucosamine diphosphorylase / glucose-1-phosphate thymidylyltransferase / UDP-N-acetylgalactosamine diphosphorylase / glucosamine-1-phosphate N-acetyltransferase / galactosamine-1-phosphate N-acetyltransferase: Smar_0849.

Name of this pathway: O-Antigen nucleotide sugar biosynthesis - Staphylothermus marinus
KEGG pathway smr00541
Class: Metabolism > Glycan biosynthesis and metabolism
